Reactions with no subsystem in Bacteroides fragilis ERR1203962
Subsystem of AGORA2 Bacteroides fragilis ERR1203962, a genome-scale metabolic model of Bacteroides fragilis ERR1203962, version 2.01. It holds 12 reactions and 4 genes.

reaction | equation | compartment | EC | gene rule | PMID
ATPS4pp: ATP synthase (four protons for one ATP), periplasmatic | ADP [cytosol] + 4 proton [periplasm] + hydrogenphosphate [cytosol] => ATP [cytosol] + Water [cytosol] + 3 proton [cytosol] | several | - | - | -
CYTBDpp: cytochrome oxidase bd (ubiquinol-8: 2 protons), periplasmatic | 2 proton [cytosol] + 0.5 O2 [cytosol] + Ubiquinol-8 [cytosol] => Water [cytosol] + 2 proton [periplasm] + Ubiquinone-8 [cytosol] | several | - | - | -
HYD4: hydrogen:ferredoxin oxidoreductase | Reduced ferredoxin => Oxidized ferredoxin + Hydrogen | cytosol | 1.12.7.2 | - | -
HYD1pp: hydrogenase (ubiquinone-8: 2 protons), periplasmatic | Hydrogen [cytosol] + 2 proton [cytosol] + Ubiquinone-8 [cytosol] => 2 proton [periplasm] + Ubiquinol-8 [cytosol] | several | - | - | -
NADH5: NADH dehydrogenase (ubiquinone-8 ) | proton + Nicotinamide adenine dinucleotide - reduced + Ubiquinone-8 => Nicotinamide adenine dinucleotide + Ubiquinol-8 | cytosol | 1.6.5.3 | ERR1203962.contigs.RAST.CDS.1874 | -
NADH6pp: NADH dehydrogenase (ubiquinone-8 & 3.5 protons), periplasmatic | 4.5 proton [cytosol] + Nicotinamide adenine dinucleotide - reduced [cytosol] + Ubiquinone-8 [cytosol] => 3.5 proton [periplasm] + Nicotinamide adenine dinucleotide [cytosol] + Ubiquinol-8 [cytosol] | several | - | - | -
NADH9: NADH dehydrogenase (demethylmenaquinone-8 & 0 protons) | 2-Demethylmenaquinone 8 + proton + Nicotinamide adenine dinucleotide - reduced => 2-Demethylmenaquinol 8 + Nicotinamide adenine dinucleotide | cytosol | 1.6.5.3 | ERR1203962.contigs.RAST.CDS.1874 | -
NO3R1pp: Nitrate reductase (Ubiquinol-8), periplasmatic | 2 proton [cytosol] + Nitrate [cytosol] + Ubiquinol-8 [cytosol] => Water [cytosol] + 2 proton [periplasm] + Nitrite [cytosol] + Ubiquinone-8 [cytosol] | several | - | - | -
NTRIR5: Cytochrome c nitrite reductase | 6 Ferricytochrome c + 2 Water + Ammonium <=> 6 Ferrocytochrome C + 8 proton + Nitrite | cytosol | 1.7.2.2 | ERR1203962.contigs.RAST.CDS.114 or ERR1203962.contigs.RAST.CDS.129 or ERR1203962.contigs.RAST.CDS.2876 | -
CYTBD2pp: cytochrome oxidase bd (menaquinol-8: 2 protons), periplasmatic | 2 proton [cytosol] + Menaquinol 8 [cytosol] + 0.5 O2 [cytosol] => Water [cytosol] + 2 proton [periplasm] + Menaquinone 8 [cytosol] | several | - | - | -
NADH10: NADH dehydrogenase (menaquinone-8 & 0 protons) | proton + Menaquinone 8 + Nicotinamide adenine dinucleotide - reduced => Menaquinol 8 + Nicotinamide adenine dinucleotide | cytosol | 1.6.5.3 | ERR1203962.contigs.RAST.CDS.1874 | -
bio1 | 0.0030965 10-Formyltetrahydrofolate + 0.0030965 2-Demethylmenaquinone 8 + 0.0030965 5-Methyltetrahydrofolate + 0.0030965 acyl carrier protein + 0.025011 Peptidoglycan polymer (n subunits) + 0.0030965 Adenosylcobalamin + 0.42793 L-alanine + 0.0030965 S-Adenosyl-L-methionine + 0.2467 L-arginine + 0.20083 L-asparagine + 0.20083 L-aspartate + 40.1102 ATP + 0.0030965 calcium(2+) + 0.0030965 Chloride + 0.010648 cardiolipin (tetraoctadecanoyl, n-C18:0) + 0.010648 cardiolipin (14-methyl-hexadecanoyl, anteiso-C17) + 0.010648 cardiolipin (15-methyl-hexadecanoyl, iso-C17) + 0.0030965 Coenzyme A + 0.0030965 Co2+ + 0.025011 core oligosaccharide lipid A + 0.084104 CTP + 0.0030965 Cu2+ + 0.076147 L-cysteine + 0.018177 dATP + 0.013866 dCTP + 0.013866 dGTP + DNA replication + 0.02504 dTDP-L-rhamnose + 0.018177 dTTP + 0.0030965 Flavin adenine dinucleotide oxidized + 0.0030965 Fe2+ + 0.0030965 Fe3+ + 0.21909 L-glutamine + 0.21909 L-glutamate + 0.50987 Glycine + 0.0030965 Reduced glutathione + 0.13541 GTP + 35.5403 Water + 0.079264 L-histidine + 0.2418 L-isoleucine + 0.0030965 potassium + 0.02504 KDO(2)-lipid IV(A) with laurate + 0.37539 L-leucine + 0.28544 L-lysine + 0.1278 L-methionine + 0.0030965 magnesium + 0.0030965 Mn2+ + 0.0030965 Menaquinone 8 + 0.0030965 Nicotinamide adenine dinucleotide + 0.0030965 Nicotinamide adenine dinucleotide phosphate + 0.010648 phosphatidylethanolamine (dioctadecanoyl, n-C18:0) + 0.010648 Phosphatidylethanolamine (14-methyl-hexadecanoyl, anteiso-C17) + 0.010648 Phosphatidylethanolamine (15-methyl-hexadecanoyl, iso-C17) + 0.010648 Phosphatidylglycerol (dioctadecanoyl, n-C18:0) + 0.010648 Phosphatidylglycerol (14-methyl-hexadecanoyl, anteiso-C17) + 0.010648 Phosphatidylglycerol (15-methyl-hexadecanoyl, iso-C17) + 0.15452 L-phenylalanine + 0.0030965 Protoheme + 0.18435 L-proline + Protein biosynthesis + 0.0030965 Putrescine + 0.0030965 Pyridoxal 5-phosphate + 0.0030965 Ubiquinone-8 + 0.0030965 Riboflavin + RNA transcription + 0.17946 L-serine + 0.0030965 Siroheme + 0.0030965 sulfate + 0.0030965 Spermidine + 0.0030965 5,6,7,8-Tetrahydrofolate + 0.0030965 Thiamine diphosphate + 0.21107 L-threonine + 0.047202 L-tryptophan + 0.12068 L-tyrosine + 0.025011 Undecaprenyl diphosphate + 0.090832 UTP + 0.35223 L-valine + 0.0030965 Zinc => 0.025011 Peptidoglycan polymer (n-1 subunits) + 40 ADP + 0.0030965 apoprotein + Produced biomass + 0.0030965 Cobinamide + 0.0030965 5,6-Dimethylbenzimidazole + 40 proton + 39.9969 hydrogenphosphate + 0.48461 Diphosphate | cytosol | - | - | -

Genes: ERR1203962.contigs.RAST.CDS.1874, ERR1203962.contigs.RAST.CDS.114, ERR1203962.contigs.RAST.CDS.129, ERR1203962.contigs.RAST.CDS.2876